Organism: Homo sapiens

Components:
1. GOLGA7B (Golgin subfamily A member 7B, UniProt Q2TAP0)
2. L1TD1 (LINE-1 type transposase domain-containing protein 1, UniProt Q5T7N2)
3. GOLGA7 (Golgin subfamily A member 7, UniProt Q7Z5G4)
4. ZDHHC5 (Palmitoyltransferase ZDHHC5, UniProt Q9C0B5)
5. CLDND1 (Claudin domain-containing protein 1, UniProt Q9NY35)
6. ZDHHC8 (Palmitoyltransferase ZDHHC8, UniProt Q9ULC8)

hu.MAP: huMAP3_03081.1
Evidence: machine learning method evidence used in automatic assertion (ECO:0008004)

Complex: Predicted complex CLDND1-GOLGA7-GOLGA7B-L1TD1 and others
Complex Portal accession: CPX-22803